Lipid IV(A) biosynthesis in Pseudidiomarina donghaiensis

Class: Glycolipid biosynthesis. Proteins placed by automatic annotation (unreviewed entries).

Sub-pathway: lipid IV(A) from (3R)-3-hydroxytetradecanoyl-[acyl-carrier-protein] and UDP-N-acetyl-alpha-D-glucosamine
Step 1 of 6: acyl-[acyl-carrier-protein]--UDP-N-acetylglucosamine O-acyltransferase (EC 2.3.1.129). Genes: lpxA (CWE24_04610, A0A432XM48)
  a (3R)-hydroxyacyl-[ACP] + UDP-N-acetyl-alpha-D-glucosamine = a UDP-3-O-[(3R)-3-hydroxyacyl]-N-acetyl-alpha-D-glucosamine + holo-[ACP] [RHEA:67812]
Step 2 of 6: UDP-3-O-acyl-N-acetylglucosamine deacetylase (EC 3.5.1.108). Genes: lpxC (CWE24_01350, A0A432XKD8)
  a UDP-3-O-[(3R)-3-hydroxyacyl]-N-acetyl-alpha-D-glucosamine + H2O = a UDP-3-O-[(3R)-3-hydroxyacyl]-alpha-D-glucosamine + acetate [RHEA:67816]
Step 4 of 6: UDP-2,3-diacylglucosamine diphosphatase (EC 3.6.1.54). Genes: lpxH (CWE24_02810, A0A432XL81)
  UDP-2-N,3-O-bis[(3R)-3-hydroxytetradecanoyl]-alpha-D-glucosamine + H2O = 2-N,3-O-bis[(3R)-3-hydroxytetradecanoyl]-alpha-D-glucosaminyl 1-phosphate + UMP + 2 H(+) [RHEA:25213]
Step 6 of 6: tetraacyldisaccharide 4'-kinase (EC 2.7.1.130). Genes: lpxK (CWE24_10810, A0A432XDU7)
  a lipid A disaccharide + ATP = a lipid IVA + ADP + H(+) [RHEA:67840]
